Organism: Tetrabaena socialis. Proteins placed by automatic annotation (unreviewed entries).

Other members. Genes: TSOC_001245 (A0A2J8AHE4)

Pathway: guanine degradation (purine metabolism) in Tetrabaena socialis.
